Organism: Brassica rapa
Source: PlantRegMap (part 2 of 2)

Genes with the motif in their promoter, continued:
LOC103851642, LOC103851681, LOC103851691, LOC103851763, LOC103851778, LOC103851782, LOC103851787, LOC103851796, LOC103851842, LOC103851847, LOC103851902, LOC103851941, LOC103851942, LOC103851943, LOC103851944, LOC103851966, LOC103851978, LOC103851983, LOC103851987, LOC103851995, LOC103852012, LOC103852039, LOC103852040, LOC103852041, LOC103852042,
LOC103852053, LOC103852072, LOC103852099, LOC103852103, LOC103852107, LOC103852116, LOC103852131, LOC103852156, LOC103852164, LOC103852175, LOC103852207, LOC103852211, LOC103852213, LOC103852214, LOC103852219, LOC103852220, LOC103852251, LOC103852252, LOC103852309, LOC103852336, LOC103852369, LOC103852385, LOC103852389, LOC103852395, LOC103852424,
LOC103852425, LOC103852484, LOC103852554, LOC103852555, LOC103852585, LOC103852591, LOC103852596, LOC103852615, LOC103852669, LOC103852698, LOC103852703, LOC103852734, LOC103852743, LOC103852751, LOC103852791, LOC103852802, LOC103852834, LOC103852872, LOC103852896, LOC103852897, LOC103852903, LOC103852907, LOC103852918, LOC103852922, LOC103852949,
LOC103852966, LOC103852971, LOC103852973, LOC103852978, LOC103852988, LOC103853006, LOC103853052, LOC103853068, LOC103853074, LOC103853077, LOC103853098, LOC103853101, LOC103853104, LOC103853135, LOC103853138, LOC103853143, LOC103853163, LOC103853168, LOC103853170, LOC103853174, LOC103853189, LOC103853195, LOC103853196, LOC103853213, LOC103853229,
LOC103853257, LOC103853262, LOC103853276, LOC103853288, LOC103853289, LOC103853300, LOC103853344, LOC103853367, LOC103853370, LOC103853376, LOC103853407, LOC103853414, LOC103853417, LOC103853429, LOC103853466, LOC103853494, LOC103853504, LOC103853514, LOC103853515, LOC103853530, LOC103853571, LOC103853608, LOC103853613, LOC103853625, LOC103853658,
LOC103853675, LOC103853681, LOC103853693, LOC103853694, LOC103853697, LOC103853704, LOC103853707, LOC103853709, LOC103853717, LOC103853723, LOC103853737, LOC103853741, LOC103853742, LOC103853754, LOC103853763, LOC103853772, LOC103853778, LOC103853795, LOC103853796, LOC103853804, LOC103853806, LOC103853807, LOC103853821, LOC103853857, LOC103853875,
LOC103853880, LOC103853956, LOC103854002, LOC103854013, LOC103854016, LOC103854050, LOC103854054, LOC103854079, LOC103854081, LOC103854085, LOC103854092, LOC103854130, LOC103854135, LOC103854145, LOC103854159, LOC103854161, LOC103854168, LOC103854202, LOC103854206, LOC103854215, LOC103854220, LOC103854241, LOC103854283, LOC103854295, LOC103854369,
LOC103854391, LOC103854395, LOC103854422, LOC103854429, LOC103854480, LOC103854489, LOC103854506, LOC103854551, LOC103854553, LOC103854576, LOC103854611, LOC103854618, LOC103854632, LOC103854647, LOC103854648, LOC103854649, LOC103854654, LOC103854659, LOC103854660, LOC103854663, LOC103854705, LOC103854713, LOC103854744, LOC103854750, LOC103854754,
LOC103854755, LOC103854768, LOC103854801, LOC103854808, LOC103854871, LOC103854963, LOC103854971, LOC103854994, LOC103855012, LOC103855026, LOC103855033, LOC103855058, LOC103855059, LOC103855065, LOC103855071, LOC103855082, LOC103855086, LOC103855100, LOC103855106, LOC103855123, LOC103855124, LOC103855135, LOC103855151, LOC103855154, LOC103855202,
LOC103855205, LOC103855220, LOC103855233, LOC103855278, LOC103855280, LOC103855282, LOC103855296, LOC103855298, LOC103855341, LOC103855346, LOC103855350, LOC103855351, LOC103855361, LOC103855362, LOC103855373, LOC103855375, LOC103855407, LOC103855408, LOC103855416, LOC103855421, LOC103855426, LOC103855428, LOC103855429, LOC103855431, LOC103855453,
LOC103855455, LOC103855458, LOC103855460, LOC103855466, LOC103855478, LOC103855483, LOC103855498, LOC103855501, LOC103855503, LOC103855506, LOC103855539, LOC103855549, LOC103855559, LOC103855586, LOC103855594, LOC103855607, LOC103855647, LOC103855659, LOC103855661, LOC103855662, LOC103855665, LOC103855669, LOC103855696, LOC103855699, LOC103855704,
LOC103855718, LOC103855762, LOC103855772, LOC103855776, LOC103855793, LOC103855801, LOC103855804, LOC103855829, LOC103855854, LOC103855882, LOC103855894, LOC103855897, LOC103855902, LOC103855915, LOC103855917, LOC103855942, LOC103855944, LOC103855947, LOC103855948, LOC103855982, LOC103855991, LOC103856037, LOC103856064, LOC103856078, LOC103856079,
LOC103856082, LOC103856111, LOC103856149, LOC103856166, LOC103856184, LOC103856207, LOC103856268, LOC103856297, LOC103856300, LOC103856301, LOC103856302, LOC103856320, LOC103856349, LOC103856366, LOC103856368, LOC103856374, LOC103856375, LOC103856380, LOC103856390, LOC103856402, LOC103856403, LOC103856411, LOC103856425, LOC103856426, LOC103856459,
LOC103856479, LOC103856486, LOC103856528, LOC103856529, LOC103856532, LOC103856538, LOC103856545, LOC103856554, LOC103856581, LOC103856595, LOC103856605, LOC103856609, LOC103856615, LOC103856646, LOC103856659, LOC103856664, LOC103856681, LOC103856692, LOC103856733, LOC103856778, LOC103856781, LOC103856809, LOC103856831, LOC103856951, LOC103856956,
LOC103856971, LOC103856976, LOC103857007, LOC103857020, LOC103857061, LOC103857092, LOC103857093, LOC103857102, LOC103857113, LOC103857128, LOC103857129, LOC103857139, LOC103857140, LOC103857148, LOC103857161, LOC103857200, LOC103857231, LOC103857253, LOC103857260, LOC103857304, LOC103857317, LOC103857323, LOC103857341, LOC103857350, LOC103857361,
LOC103857363, LOC103857365, LOC103857367, LOC103857374, LOC103857384, LOC103857387, LOC103857403, LOC103857408, LOC103857429, LOC103857447, LOC103857461, LOC103857466, LOC103857525, LOC103857544, LOC103857584, LOC103857587, LOC103857599, LOC103857636, LOC103857649, LOC103857654, LOC103857741, LOC103857774, LOC103857777, LOC103857781, LOC103857785,
LOC103857786, LOC103857798, LOC103857810, LOC103857820, LOC103857835, LOC103857877, LOC103857883, LOC103857886, LOC103857892, LOC103857917, LOC103857942, LOC103857944, LOC103857957, LOC103857969, LOC103857970, LOC103857991, LOC103858035, LOC103858039, LOC103858052, LOC103858112, LOC103858113, LOC103858160, LOC103858164, LOC103858166, LOC103858185,
LOC103858209, LOC103858219, LOC103858242, LOC103858257, LOC103858284, LOC103858285, LOC103858297, LOC103858326, LOC103858353, LOC103858373, LOC103858382, LOC103858405, LOC103858458, LOC103858461, LOC103858473, LOC103858497, LOC103858501, LOC103858502, LOC103858550, LOC103858552, LOC103858556, LOC103858561, LOC103858563, LOC103858565, LOC103858580,
LOC103858581, LOC103858621, LOC103858636, LOC103858684, LOC103858693, LOC103858752, LOC103858791, LOC103858803, LOC103858829, LOC103858832, LOC103858840, LOC103858851, LOC103858853, LOC103858874, LOC103858885, LOC103858906, LOC103858913, LOC103858917, LOC103858936, LOC103858938, LOC103858940, LOC103858941, LOC103859008, LOC103859044, LOC103859046,
LOC103859047, LOC103859061, LOC103859080, LOC103859086, LOC103859090, LOC103859095, LOC103859099, LOC103859107, LOC103859125, LOC103859208, LOC103859264, LOC103859265, LOC103859273, LOC103859287, LOC103859288, LOC103859297, LOC103859315, LOC103859319, LOC103859344, LOC103859373, LOC103859414, LOC103859415, LOC103859417, LOC103859421, LOC103859430,
LOC103859440, LOC103859441, LOC103859450, LOC103859483, LOC103859570, LOC103859583, LOC103859586, LOC103859587, LOC103859608, LOC103859664, LOC103859674, LOC103859690, LOC103859766, LOC103859769, LOC103859792, LOC103859813, LOC103859825, LOC103859840, LOC103859842, LOC103859844, LOC103859846, LOC103859864, LOC103859874, LOC103859878, LOC103859880,
LOC103859882, LOC103859883, LOC103859886, LOC103859890, LOC103859907, LOC103859958, LOC103859974, LOC103859987, LOC103859990, LOC103860013, LOC103860045, LOC103860065, LOC103860068, LOC103860076, LOC103860117, LOC103860138, LOC103860141, LOC103860147, LOC103860159, LOC103860184, LOC103860250, LOC103860284, LOC103860286, LOC103860292, LOC103860297,
LOC103860301, LOC103860313, LOC103860321, LOC103860395, LOC103860414, LOC103860417, LOC103860441, LOC103860458, LOC103860469, LOC103860470, LOC103860511, LOC103860535, LOC103860588, LOC103860590, LOC103860602, LOC103860615, LOC103860637, LOC103860649, LOC103860675, LOC103860729, LOC103860773, LOC103860777, LOC103860778, LOC103860782, LOC103860788,
LOC103860812, LOC103860833, LOC103860837, LOC103860842, LOC103860854, LOC103860856, LOC103860868, LOC103860869, LOC103860893, LOC103860894, LOC103860918, LOC103860919, LOC103860920, LOC103860921, LOC103860925, LOC103860926, LOC103860930, LOC103860932, LOC103861014, LOC103861050, LOC103861051, LOC103861066, LOC103861070, LOC103861076, LOC103861085,
LOC103861107, LOC103861151, LOC103861185, LOC103861224, LOC103861280, LOC103861290, LOC103861303, LOC103861305, LOC103861311, LOC103861313, LOC103861323, LOC103861346, LOC103861353, LOC103861355, LOC103861410, LOC103861418, LOC103861474, LOC103861516, LOC103861536, LOC103861545, LOC103861556, LOC103861558, LOC103861567, LOC103861573, LOC103861574,
LOC103861575, LOC103861577, LOC103861587, LOC103861616, LOC103861631, LOC103861643, LOC103861651, LOC103861663, LOC103861679, LOC103861708, LOC103861712, LOC103861713, LOC103861714, LOC103861722, LOC103861735, LOC103861777, LOC103861808, LOC103861819, LOC103861831, LOC103861837, LOC103861842, LOC103861843, LOC103861848, LOC103861865, LOC103861868,
LOC103861911, LOC103861923, LOC103861934, LOC103862008, LOC103862018, LOC103862019, LOC103862028, LOC103862035, LOC103862041, LOC103862044, LOC103862055, LOC103862057, LOC103862061, LOC103862082, LOC103862086, LOC103862093, LOC103862096, LOC103862104, LOC103862120, LOC103862121, LOC103862145, LOC103862147, LOC103862166, LOC103862185, LOC103862189,
LOC103862191, LOC103862213, LOC103862214, LOC103862220, LOC103862221, LOC103862240, LOC103862248, LOC103862258, LOC103862267, LOC103862282, LOC103862295, LOC103862307, LOC103862325, LOC103862327, LOC103862344, LOC103862350, LOC103862354, LOC103862377, LOC103862395, LOC103862425, LOC103862436, LOC103862446, LOC103862472, LOC103862487, LOC103862489,
LOC103862490, LOC103862493, LOC103862521, LOC103862541, LOC103862594, LOC103862626, LOC103862627, LOC103862644, LOC103862680, LOC103862685, LOC103862689, LOC103862691, LOC103862701, LOC103862713, LOC103862717, LOC103862719, LOC103862722, LOC103862729, LOC103862733, LOC103862746, LOC103862751, LOC103862757, LOC103862778, LOC103862788, LOC103862789,
LOC103862790, LOC103862798, LOC103862815, LOC103862828, LOC103862829, LOC103862872, LOC103862882, LOC103862892, LOC103862897, LOC103862898, LOC103862904, LOC103862917, LOC103862927, LOC103862940, LOC103862951, LOC103862979, LOC103863010, LOC103863023, LOC103863039, LOC103863057, LOC103863107, LOC103863108, LOC103863109, LOC103863121, LOC103863141,
LOC103863195, LOC103863199, LOC103863244, LOC103863268, LOC103863278, LOC103863279, LOC103863288, LOC103863386, LOC103863388, LOC103863394, LOC103863395, LOC103863398, LOC103863404, LOC103863405, LOC103863410, LOC103863414, LOC103863415, LOC103863416, LOC103863418, LOC103863419, LOC103863453, LOC103863455, LOC103863472, LOC103863493, LOC103863494,
LOC103863495, LOC103863507, LOC103863508, LOC103863512, LOC103863513, LOC103863515, LOC103863527, LOC103863550, LOC103863555, LOC103863561, LOC103863586, LOC103863603, LOC103863606, LOC103863654, LOC103863659, LOC103863672, LOC103863681, LOC103863707, LOC103863722, LOC103863723, LOC103863741, LOC103863746, LOC103863768, LOC103863779, LOC103863782,
LOC103863788, LOC103863856, LOC103863873, LOC103863878, LOC103863895, LOC103863928, LOC103863977, LOC103864022, LOC103864026, LOC103864030, LOC103864045, LOC103864052, LOC103864054, LOC103864062, LOC103864083, LOC103864107, LOC103864110, LOC103864121, LOC103864160, LOC103864168, LOC103864179, LOC103864186, LOC103864211, LOC103864215, LOC103864228,
LOC103864242, LOC103864267, LOC103864270, LOC103864291, LOC103864292, LOC103864322, LOC103864323, LOC103864334, LOC103864361, LOC103864370, LOC103864378, LOC103864419, LOC103864425, LOC103864442, LOC103864484, LOC103864486, LOC103864513, LOC103864517, LOC103864553, LOC103864588, LOC103864595, LOC103864597, LOC103864637, LOC103864661, LOC103864670,
LOC103864707, LOC103864716, LOC103864731, LOC103864733, LOC103864755, LOC103864756, LOC103864777, LOC103864818, LOC103864856, LOC103864860, LOC103864862, LOC103864892, LOC103864921, LOC103864938, LOC103864960, LOC103864981, LOC103865009, LOC103865017, LOC103865054, LOC103865096, LOC103865105, LOC103865144, LOC103865170, LOC103865173, LOC103865176,
LOC103865203, LOC103865214, LOC103865215, LOC103865241, LOC103865245, LOC103865249, LOC103865264, LOC103865273, LOC103865296, LOC103865317, LOC103865320, LOC103865323, LOC103865334, LOC103865336, LOC103865340, LOC103865364, LOC103865391, LOC103865470, LOC103865472, LOC103865484, LOC103865490, LOC103865527, LOC103865529, LOC103865540, LOC103865542,
LOC103865553, LOC103865558, LOC103865567, LOC103865575, LOC103865588, LOC103865589, LOC103865604, LOC103865618, LOC103865628, LOC103865632, LOC103865647, LOC103865688, LOC103865709, LOC103865740, LOC103865754, LOC103865790, LOC103865814, LOC103865832, LOC103865834, LOC103865847, LOC103865864, LOC103865874, LOC103865896, LOC103865932, LOC103865933,
LOC103865940, LOC103865975, LOC103865978, LOC103866034, LOC103866052, LOC103866073, LOC103866093, LOC103866094, LOC103866118, LOC103866136, LOC103866149, LOC103866208, LOC103866230, LOC103866231, LOC103866249, LOC103866250, LOC103866259, LOC103866271, LOC103866307, LOC103866309, LOC103866331, LOC103866334, LOC103866345, LOC103866346, LOC103866347,
LOC103866360, LOC103866366, LOC103866370, LOC103866409, LOC103866427, LOC103866429, LOC103866431, LOC103866432, LOC103866447, LOC103866456, LOC103866539, LOC103866545, LOC103866554, LOC103866573, LOC103866667, LOC103866676, LOC103866679, LOC103866727, LOC103866739, LOC103866840, LOC103866844, LOC103866862, LOC103866884, LOC103866888, LOC103866893,
LOC103866907, LOC103866933, LOC103866962, LOC103866963, LOC103866972, LOC103866975, LOC103866978, LOC103867010, LOC103867016, LOC103867021, LOC103867030, LOC103867038, LOC103867039, LOC103867051, LOC103867089, LOC103867110, LOC103867134, LOC103867140, LOC103867142, LOC103867144, LOC103867161, LOC103867174, LOC103867180, LOC103867187, LOC103867211,
LOC103867285, LOC103867300, LOC103867325, LOC103867326, LOC103867347, LOC103867348, LOC103867377, LOC103867390, LOC103867400, LOC103867421, LOC103867423, LOC103867471, LOC103867472, LOC103867517, LOC103867518, LOC103867545, LOC103867569, LOC103867571, LOC103867575, LOC103867589, LOC103867599, LOC103867608, LOC103867612, LOC103867653, LOC103867664,
LOC103867665, LOC103867675, LOC103867683, LOC103867684, LOC103867722, LOC103867733, LOC103867763, LOC103867766, LOC103867792, LOC103867831, LOC103867835, LOC103867859, LOC103867861, LOC103867862, LOC103867884, LOC103867895, LOC103867903, LOC103867933, LOC103867946, LOC103867955, LOC103867964, LOC103867980, LOC103867983, LOC103867995, LOC103868004,
LOC103868016, LOC103868018, LOC103868039, LOC103868043, LOC103868057, LOC103868066, LOC103868073, LOC103868074, LOC103868128, LOC103868129, LOC103868186, LOC103868195, LOC103868202, LOC103868232, LOC103868243, LOC103868252, LOC103868301, LOC103868306, LOC103868317, LOC103868372, LOC103868373, LOC103868377, LOC103868379, LOC103868382, LOC103868387,
LOC103868405, LOC103868419, LOC103868428, LOC103868435, LOC103868452, LOC103868522, LOC103868526, LOC103868527, LOC103868537, LOC103868544, LOC103868570, LOC103868586, LOC103868625, LOC103868648, LOC103868691, LOC103868693, LOC103868708, LOC103868712, LOC103868728, LOC103868730, LOC103868732, LOC103868742, LOC103868760, LOC103868789, LOC103868807,
LOC103868816, LOC103868823, LOC103868824, LOC103868841, LOC103868846, LOC103868860, LOC103868871, LOC103868884, LOC103868901, LOC103868902, LOC103868913, LOC103868920, LOC103868921, LOC103868931, LOC103868942, LOC103868970, LOC103868979, LOC103868991, LOC103868995, LOC103869002, LOC103869016, LOC103869018, LOC103869026, LOC103869034, LOC103869059,
LOC103869071, LOC103869100, LOC103869122, LOC103869134, LOC103869135, LOC103869139, LOC103869159, LOC103869167, LOC103869213, LOC103869216, LOC103869231, LOC103869261, LOC103869281, LOC103869295, LOC103869326, LOC103869337, LOC103869340, LOC103869342, LOC103869355, LOC103869371, LOC103869396, LOC103869413, LOC103869416, LOC103869426, LOC103869445,
LOC103869472, LOC103869478, LOC103869479, LOC103869481, LOC103869483, LOC103869492, LOC103869497, LOC103869499, LOC103869502, LOC103869508, LOC103869514, LOC103869534, LOC103869559, LOC103869572, LOC103869639, LOC103869647, LOC103869648, LOC103869652, LOC103869665, LOC103869667, LOC103869668, LOC103869679, LOC103869685, LOC103869693, LOC103869709,
LOC103869710, LOC103869720, LOC103869721, LOC103869727, LOC103869770, LOC103869792, LOC103869821, LOC103869826, LOC103869847, LOC103869852, LOC103869892, LOC103869902, LOC103869908, LOC103869911, LOC103869919, LOC103869940, LOC103869944, LOC103869945, LOC103869951, LOC103869964, LOC103869969, LOC103869979, LOC103869980, LOC103870010, LOC103870036,
LOC103870037, LOC103870039, LOC103870046, LOC103870060, LOC103870071, LOC103870120, LOC103870142, LOC103870144, LOC103870162, LOC103870164, LOC103870215, LOC103870258, LOC103870301, LOC103870308, LOC103870309, LOC103870310, LOC103870321, LOC103870329, LOC103870332, LOC103870337, LOC103870348, LOC103870353, LOC103870358, LOC103870375, LOC103870409,
LOC103870420, LOC103870421, LOC103870430, LOC103870442, LOC103870443, LOC103870466, LOC103870475, LOC103870491, LOC103870505, LOC103870511, LOC103870513, LOC103870518, LOC103870525, LOC103870527, LOC103870528, LOC103870573, LOC103870574, LOC103870597, LOC103870607, LOC103870624, LOC103870633, LOC103870701, LOC103870714, LOC103870715, LOC103870724,
LOC103870734, LOC103870778, LOC103870791, LOC103870845, LOC103870853, LOC103870907, LOC103870923, LOC103870932, LOC103870942, LOC103870946, LOC103870948, LOC103870998, LOC103871009, LOC103871055, LOC103871063, LOC103871064, LOC103871082, LOC103871088, LOC103871091, LOC103871096, LOC103871116, LOC103871119, LOC103871129, LOC103871131, LOC103871136,
LOC103871224, LOC103871228, LOC103871258, LOC103871260, LOC103871288, LOC103871325, LOC103871347, LOC103871371, LOC103871373, LOC103871398, LOC103871470, LOC103871496, LOC103871507, LOC103871511, LOC103871513, LOC103871519, LOC103871531, LOC103871542, LOC103871552, LOC103871589, LOC103871591, LOC103871620, LOC103871628, LOC103871643, LOC103871644,
LOC103871674, LOC103871694, LOC103871695, LOC103871696, LOC103871715, LOC103871719, LOC103871735, LOC103871756, LOC103871757, LOC103871762, LOC103871767, LOC103871787, LOC103871793, LOC103871797, LOC103871833, LOC103871841, LOC103871842, LOC103871869, LOC103871871, LOC103871875, LOC103871881, LOC103871884, LOC103871906, LOC103871913, LOC103871924,
LOC103871967, LOC103871995, LOC103872002, LOC103872005, LOC103872011, LOC103872034, LOC103872053, LOC103872054, LOC103872068, LOC103872077, LOC103872080, LOC103872082, LOC103872090, LOC103872102, LOC103872105, LOC103872116, LOC103872122, LOC103872128, LOC103872129, LOC103872136, LOC103872169, LOC103872199, LOC103872206, LOC103872212, LOC103872247,
LOC103872287, LOC103872288, LOC103872291, LOC103872298, LOC103872305, LOC103872306, LOC103872321, LOC103872332, LOC103872347, LOC103872349, LOC103872355, LOC103872360, LOC103872361, LOC103872400, LOC103872404, LOC103872419, LOC103872430, LOC103872434, LOC103872436, LOC103872462, LOC103872470, LOC103872482, LOC103872497, LOC103872499, LOC103872514,
LOC103872566, LOC103872578, LOC103872595, LOC103872597, LOC103872601, LOC103872602, LOC103872603, LOC103872626, LOC103872650, LOC103872653, LOC103872674, LOC103872681, LOC103872687, LOC103872705, LOC103872710, LOC103872718, LOC103872719, LOC103872730, LOC103872747, LOC103872751, LOC103872758, LOC103872767, LOC103872774, LOC103872782, LOC103872788,
LOC103872797, LOC103872798, LOC103872808, LOC103872819, LOC103872820, LOC103872828, LOC103872830, LOC103872839, LOC103872861, LOC103872921, LOC103872928, LOC103872985, LOC103873005, LOC103873021, LOC103873023, LOC103873024, LOC103873029, LOC103873058, LOC103873071, LOC103873080, LOC103873104, LOC103873105, LOC103873150, LOC103873153, LOC103873169,
LOC103873184, LOC103873192, LOC103873195, LOC103873196, LOC103873208, LOC103873256, LOC103873270, LOC103873273, LOC103873275, LOC103873277, LOC103873306, LOC103873318, LOC103873319, LOC103873341, LOC103873350, LOC103873446, LOC103873447, LOC103873465, LOC103873468, LOC103873476, LOC103873479, LOC103873496, LOC103873499, LOC103873515, LOC103873520,
LOC103873529, LOC103873538, LOC103873562, LOC103873567, LOC103873575, LOC103873576, LOC103873577, LOC103873580, LOC103873586, LOC103873599, LOC103873600, LOC103873610, LOC103873616, LOC103873629, LOC103873639, LOC103873640, LOC103873648, LOC103873692, LOC103873698, LOC103873718, LOC103873748, LOC103873749, LOC103873750, LOC103873769, LOC103873774,
LOC103873799, LOC103873801, LOC103873811, LOC103873818, LOC103873837, LOC103873838, LOC103873919, LOC103873932, LOC103873937, LOC103873938, LOC103873943, LOC103873955, LOC103873957, LOC103873967, LOC103873977, LOC103873984, LOC103873990, LOC103873991, LOC103873999, LOC103874011, LOC103874031, LOC103874050, LOC103874146, LOC103874147, LOC103874174,
LOC103874177, LOC103874198, LOC103874200, LOC103874203, LOC103874253, LOC103874258, LOC103874259, LOC103874275, LOC103874282, LOC103874289, LOC103874297, LOC103874301, LOC103874351, LOC103874363, LOC103874364, LOC103874389, LOC103874406, LOC103874422, LOC103874490, LOC103874493, LOC103874511, LOC103874513, LOC103874521, LOC103874522, LOC103874523,
LOC103874606, LOC103874636, LOC103874658, LOC103874685, LOC103874686, LOC103874688, LOC103874716, LOC103874744, LOC103874745, LOC103874783, LOC103874789, LOC103874799, LOC103874803, LOC103874804, LOC103874807, LOC103874813, LOC103874855, LOC103874857, LOC103874864, LOC103874876, LOC103874895, LOC103874896, LOC103874917, LOC103874950, LOC103874962,
LOC103874974, LOC103874994, LOC103875021, LOC103875054, LOC103875070, LOC103875074, LOC103875098, LOC103875160, LOC103875167, LOC103875184, LOC103875193, LOC103875201, LOC103875206, LOC103875241, LOC103875248, LOC103875264, LOC103875265, LOC103875330, LOC103875378, LOC103875379, LOC103875392, LOC103875401, LOC103875424, LOC103875425, LOC103875447,
LOC103875448, MIR5715, TRNAA-AGC, TRNAA-CGC, TRNAC-GCA, TRNAD-GUC, TRNAE-CUC, TRNAE-UUC, TRNAF-GAA, TRNAG-GCC, TRNAI-UAU, TRNAQ-UUG, TRNAR-CCG, TRNAR-CCU, TRNAS-GCU, TRNAS-UGA, TRNAV-UAC, TRNAW-CCA, TRNAY-GUA

Regulon: LOC103871400 targets
